Pathway: Ribosome biogenesis in eukaryotes - Burkholderia mallei NCTC 10247
KEGG pathway bmn03008
Organism: Burkholderia mallei NCTC 10247 (Prokaryotes > Bacteria > Betaproteobacteria > Burkholderia)
The steps and any description are KEGG's general ones. This genome's genes are matched to them by orthology.
Class: Genetic Information Processing > Translation

[Genes]
- rnc (BMA10247_1789): ribonuclease III [K03685; EC 3.1.26.3]
- orn (BMA10247_0239): oligoribonuclease [K13288; EC 3.1.-.-]
